Organism: Anaplasma platys. Proteins placed by automatic annotation (unreviewed entries).

Sub-pathway: 7,8-dihydroneopterin triphosphate from GTP
Step 1 of 1: GTP cyclohydrolase I (EC 3.5.4.16). Genes: folE (ANPL_02675, A0A858PYG3)
  GTP + H2O = 7,8-dihydroneopterin 3'-triphosphate + formate + H(+) [RHEA:17473]

Pathway: 7,8-dihydroneopterin triphosphate biosynthesis (cofactor biosynthesis) in Anaplasma platys.
